Fatty acid degradation - Haloferax gibbonsii
KEGG pathway hgi00071
Organism: Haloferax gibbonsii (Prokaryotes > Archaea > Methanobacteriota > Haloferax)
Projected from a reference pathway through KEGG orthologs, so not all of it need apply to this organism.
Only part of this genome's gene assignments is listed here.
Class: Metabolism > Lipid metabolism

beta-Oxidation (module M00087, partly present):
(1) Palmitoyl-CoA => trans-Hexadec-2-enoyl-CoA. Palmitoyl-CoA + FAD <=> trans-Hexadec-2-enoyl-CoA + FADH2 (R01279, EC 1.3.8.7). Catalysed by acyl-CoA dehydrogenase: ABY42_06955.
(2) trans-Hexadec-2-enoyl-CoA <=> (S)-3-Hydroxyhexadecanoyl-CoA. Reaction R04738.
(3) (S)-3-Hydroxyhexadecanoyl-CoA <=> 3-Oxopalmitoyl-CoA. Reaction R04737.
(4) 3-Oxopalmitoyl-CoA <=> Tetradecanoyl-CoA + Acetyl-CoA. Tetradecanoyl-CoA + Acetyl-CoA <=> CoA + 3-Oxopalmitoyl-CoA (R03991, EC 2.3.1.16). Catalysed by acetyl-CoA acyltransferase: ABY42_09285.
(5) Tetradecanoyl-CoA => trans-Tetradec-2-enoyl-CoA. Tetradecanoyl-CoA + FAD <=> trans-Tetradec-2-enoyl-CoA + FADH2 (R03990, EC 1.3.8.7). Catalysed by acyl-CoA dehydrogenase: ABY42_06955.
(6) trans-Tetradec-2-enoyl-CoA <=> (S)-3-Hydroxytetradecanoyl-CoA. Reaction R04740.
(7) (S)-3-Hydroxytetradecanoyl-CoA <=> 3-Oxotetradecanoyl-CoA. Reaction R04739.
(8) 3-Oxotetradecanoyl-CoA <=> Lauroyl-CoA + Acetyl-CoA. Lauroyl-CoA + Acetyl-CoA <=> CoA + 3-Oxotetradecanoyl-CoA (R03858, EC 2.3.1.16). Catalysed by acetyl-CoA acyltransferase: ABY42_09285.
(9) Lauroyl-CoA => 2-trans-Dodecenoyl-CoA. Lauroyl-CoA + FAD <=> 2-trans-Dodecenoyl-CoA + FADH2 (R03857, EC 1.3.8.7). Catalysed by acyl-CoA dehydrogenase: ABY42_06955.
(10) 2-trans-Dodecenoyl-CoA <=> (S)-3-Hydroxydodecanoyl-CoA. Reaction R04170.
(11) (S)-3-Hydroxydodecanoyl-CoA <=> 3-Oxododecanoyl-CoA. Reaction R04741.
(12) 3-Oxododecanoyl-CoA <=> Decanoyl-CoA + Acetyl-CoA. Decanoyl-CoA + Acetyl-CoA <=> CoA + 3-Oxododecanoyl-CoA (R04742, EC 2.3.1.16). Catalysed by acetyl-CoA acyltransferase: ABY42_09285.
(13) Decanoyl-CoA => trans-Dec-2-enoyl-CoA. Decanoyl-CoA + FAD <=> trans-Dec-2-enoyl-CoA + FADH2 (R04754, EC 1.3.8.7). Catalysed by acyl-CoA dehydrogenase: ABY42_06955.
(14) trans-Dec-2-enoyl-CoA <=> (S)-Hydroxydecanoyl-CoA. Reaction R04744.
(15) (S)-Hydroxydecanoyl-CoA <=> 3-Oxodecanoyl-CoA. Reaction R04743.
(16) 3-Oxodecanoyl-CoA <=> Octanoyl-CoA + Acetyl-CoA. Octanoyl-CoA + Acetyl-CoA <=> CoA + 3-Oxodecanoyl-CoA (R03778, EC 2.3.1.16). Catalysed by acetyl-CoA acyltransferase: ABY42_09285.
(17) Octanoyl-CoA => trans-Oct-2-enoyl-CoA. Octanoyl-CoA + FAD <=> trans-Oct-2-enoyl-CoA + FADH2 (R03777, EC 1.3.8.7). Catalysed by acyl-CoA dehydrogenase: ABY42_06955.
(18) trans-Oct-2-enoyl-CoA <=> (S)-3-Hydroxyoctanoyl-CoA. Reaction R04746.
(19) (S)-3-Hydroxyoctanoyl-CoA <=> 3-Oxooctanoyl-CoA. Reaction R04745.
(20) 3-Oxooctanoyl-CoA <=> Hexanoyl-CoA + Acetyl-CoA. Hexanoyl-CoA + Acetyl-CoA <=> CoA + 3-Oxooctanoyl-CoA (R04747, EC 2.3.1.16). Catalysed by acetyl-CoA acyltransferase: ABY42_09285.
(21) Hexanoyl-CoA => trans-Hex-2-enoyl-CoA. Hexanoyl-CoA + FAD <=> trans-Hex-2-enoyl-CoA + FADH2 (R04751, EC 1.3.8.7). Catalysed by acyl-CoA dehydrogenase: ABY42_06955.
(22) trans-Hex-2-enoyl-CoA <=> (S)-Hydroxyhexanoyl-CoA. Reaction R04749.
(23) (S)-Hydroxyhexanoyl-CoA <=> 3-Oxohexanoyl-CoA. Reaction R04748.
(24) 3-Oxohexanoyl-CoA <=> Butanoyl-CoA + Acetyl-CoA. Acetyl-CoA + Butanoyl-CoA <=> CoA + 3-Oxohexanoyl-CoA (R01177, EC 2.3.1.16, 2.3.1.9). Catalysed by acetyl-CoA C-acetyltransferase: ABY42_04005, ABY42_04960, ABY42_17430; acetyl-CoA acyltransferase: ABY42_09285.
(25) Butanoyl-CoA => Crotonoyl-CoA. Butanoyl-CoA + FAD <=> FADH2 + Crotonoyl-CoA (R01175, EC 1.3.8.7). Catalysed by acyl-CoA dehydrogenase: ABY42_06955.
(26) Crotonoyl-CoA <=> (S)-3-Hydroxybutanoyl-CoA. Reaction R03026.
(27) (S)-3-Hydroxybutanoyl-CoA <=> Acetoacetyl-CoA. Reaction R01975.
(28) Acetoacetyl-CoA <=> Acetyl-CoA. 2 Acetyl-CoA <=> CoA + Acetoacetyl-CoA (R00238, EC 2.3.1.16, 2.3.1.9). Catalysed by acetyl-CoA C-acetyltransferase: ABY42_04005, ABY42_04960, ABY42_17430; acetyl-CoA acyltransferase: ABY42_09285.

Further reactions:
Hexadecanoic acid <=> Palmitoyl-CoA. ATP + Hexadecanoic acid + CoA <=> AMP + Palmitoyl-CoA + Diphosphate (R01280, EC 6.2.1.3). Catalysed by long-chain-fatty-acid---CoA ligase: ABY42_09295.
Glutaryl-CoA => Crotonoyl-CoA. Glutaryl-CoA + FAD <=> FADH2 + Crotonoyl-CoA + CO2 (R02487, EC 1.3.8.6). Catalysed by glutaryl-CoA dehydrogenase: ABY42_00995.
Primary alcohol <=> Aldehyde. Primary alcohol + NAD+ <=> Aldehyde + NADH + H+ (R00623, EC 1.1.1.1). Catalysed by alcohol dehydrogenase: ABY42_12140, ABY42_16230.
Aldehyde <=> Fatty acid. Aldehyde + NAD+ + H2O <=> Fatty acid + NADH + H+ (R00631, EC 1.2.1.3). Catalysed by aldehyde dehydrogenase (NAD+): ABY42_05815, ABY42_16215, ABY42_16225, ABY42_17375.

Modules complete in this genome:
beta-Oxidation, acyl-CoA synthesis (M00086)
